TRNA-queuosine biosynthesis in Bacillus taeanensis

Class: tRNA modification. Proteins placed by automatic annotation (unreviewed entries).

Member: preQ1 synthase (EC 1.7.1.13). Genes: queF (DS031_01420, A0A366Y0R2)
  7-aminomethyl-7-carbaguanine + 2 NADP(+) = 7-cyano-7-carbaguanine + 2 NADPH + 3 H(+) [RHEA:13409]
Member: tRNA-guanosine(34) preQ1 transglycosylase (EC 2.4.2.29). Genes: tgt (DS031_05160, A0A366XW95)
  7-aminomethyl-7-carbaguanine + guanosine(34) in tRNA = 7-aminomethyl-7-carbaguanosine(34) in tRNA + guanine [RHEA:24104]
Member: S-adenosylmethionine:tRNA ribosyltransferase-isomerase (EC 2.4.99.17). Genes: queA (DS031_05155, A0A366Y2I4)
  7-aminomethyl-7-carbaguanosine(34) in tRNA + S-adenosyl-L-methionine = epoxyqueuosine(34) in tRNA + adenine + L-methionine + 2 H(+) [RHEA:32155]
